One subsystem of AGORA2 Arthrobacter castelli DSM 16402, a genome-scale metabolic model of Arthrobacter castelli DSM 16402, version 2.01: 8 reactions and 22 genes.

- 3,4-Dihydroxymandelaldehyde + proton + Nicotinamide adenine dinucleotide - reduced <-> 3,4-Dihydroxyphenylethyleneglycol + Nicotinamide adenine dinucleotide in the cytosol. 3, 4-Dihydroxyphenylethyleneglycol:NAD+ Oxidoreductase (EC 1.1.1.1), encoded by g.207043.CDS.1814 or g.207043.CDS.3971 or g.207043.CDS.2273 or g.207043.CDS.3348 or g.207043.CDS.3178 or g.207043.CDS.764 or g.207043.CDS.3611 or g.207043.CDS.1002 or g.207043.CDS.3273. Rhea 31150; KEGG R04880; MetaNetX MNXR94833.
- 5-Carboxymethyl-2-hydroxymuconate semialdehyde + Water + Nicotinamide adenine dinucleotide -> 5-Carboxymethyl-2-hydroxymuconate + 2 proton + Nicotinamide adenine dinucleotide - reduced in the cytosol. 4 carboxy 2 hydroxymuconate 6 semialdehyde dehydrogenase (EC 1.1.1.312), encoded by g.207043.CDS.745. MetaNetX MNXR56603.
- 5-Carboxymethyl-2-hydroxymuconate <-> 5-Carboxy-2-oxohept-3-enedioate in the cytosol. 5 carboxymethyl 2 hydroxymuconate delta isomerase (EC 5.3.3.10), encoded by g.207043.CDS.63. MetaNetX MNXR81415.
- L-Arogenate + Nicotinamide adenine dinucleotide <-> Carbon dioxide + Nicotinamide adenine dinucleotide - reduced + L-tyrosine in the cytosol. Arogenate dehydrogenase (NAD+) (EC 1.3.1.43), encoded by g.207043.CDS.2635. MetaNetX MNXR7251.
- L-Arogenate + Nicotinamide adenine dinucleotide phosphate <-> Carbon dioxide + Nicotinamide adenine dinucleotide phosphate - reduced + L-tyrosine in the cytosol. Arogenate dehydrogenase (NADP+) (EC 1.3.1.78), encoded by g.207043.CDS.2635. MetaNetX MNXR8606.
- 2-Oxoglutarate + L-tyrosine <-> 3-(4-hydroxyphenyl)pyruvate + L-glutamate in the cytosol. Tyrosine Transaminase (EC 2.6.1.1, 2.6.1.5, 2.6.1.57, 2.6.1.9), encoded by (g.207043.CDS.1111 or g.207043.CDS.3290 or g.207043.CDS.1726 or g.207043.CDS.510 or g.207043.CDS.3179) or (g.207043.CDS.2562 and g.207043.CDS.3103). KEGG R00734; MetaNetX MNXR105000.
- 3-(4-hydroxyphenyl)pyruvate + O2 -> Carbon dioxide + homogentisate in the cytosol. 4-Hydroxyphenylpyruvate:Oxygen Oxidoreductase (EC 1.13.11.27), encoded by g.207043.CDS.1874 or g.207043.CDS.1874. Rhea 16192; KEGG R02521; MetaNetX MNXR94843.
- Water + O2 + Tyramine -> (4-hydroxyphenyl)acetaldehyde + Hydrogen peroxide + Ammonium in the cytosol. Tyramine:Oxygen Oxidoreductase (Deaminating) (Flavin-Containing) (Cytosol) (EC 1.4.3.21, 1.4.3.4, 1.4.9.2, 1.4.99.4), encoded by g.207043.CDS.3263 or g.207043.CDS.974. KEGG R02382; MetaNetX MNXR104996.

Subsystem: Tyrosine metabolism